Transport, Outer Membrane in Allofrancisella guangzhouensis 08HL01032
Subsystem of EMBL GEMs Allofrancisella guangzhouensis 08HL01032, a genome-scale metabolic model of Allofrancisella guangzhouensis 08HL01032. It holds 15 reactions and 6 genes.
The model file names no subsystems; reactions are grouped by the subsystem or pathway that their identifiers have in BiGG, VMH, KEGG or MetaCyc, so a group may be only a fragment of its pathway.

reaction | equation | compartment | EC | gene rule | PMID
2OBUTtex: 2-oxobutanoate transport via diffusion (extracellular to periplasm) | 2-Oxobutanoate [extracellular space] <=> 2-Oxobutanoate [periplasm] | several | - | WP_039122941.1 or WP_039124408.1 | -
4HBZtex: 4-Hydroxybenzoate transport (extracellular) | 4-Hydroxybenzoate [extracellular space] <=> 4-Hydroxybenzoate [periplasm] | several | - | WP_039122941.1 or WP_039124408.1 | -
ASO4tex: Arsenate transporter (extracellular to periplasm) | Arsenate [extracellular space] <=> Arsenate [periplasm] | several | - | WP_039122941.1 or WP_039124408.1 | -
BZtex: Benzoate transport via diffusion (extracellular to periplasm) | Benzoate [extracellular space] <=> Benzoate [periplasm] | several | - | WP_039122941.1 or WP_039124408.1 | -
DADNtex: Deoxyadenosine transport via diffusion (extracellular to periplasm) | Deoxyadenosine [extracellular space] <=> Deoxyadenosine [periplasm] | several | - | - | -
DCYTtex: Deoxycytidine transport via diffusion (extracellular to periplasm) | Deoxycytidine [extracellular space] <=> Deoxycytidine [periplasm] | several | - | - | -
DURItex: Deoxyuridine transport via diffusion (extracellular to periplasm) | Deoxyuridine [extracellular space] <=> Deoxyuridine [periplasm] | several | - | - | -
FEENTERtonex: Fe-enterobactin transport via ton system (extracellular) | Fe-enterobactin [extracellular space] + H+ [periplasm] => H+ [cytosol] + Fe-enterobactin [periplasm] | several | - | - | -
GUAtex: Guanine transport via diffusion (extracellular to periplasm) | Guanine [extracellular space] <=> Guanine [periplasm] | several | - | WP_039122941.1 or WP_039124408.1 | -
K2L4Atex: KDO(2)-lipid IV A transport via vector (periplasm to extracellular) | KDO(2)-lipid IV(A) [periplasm] => KDO(2)-lipid IV(A) [extracellular space] | several | - | - | -
TOLtex: Toluene  outer membrane porin transport | Toluene [extracellular space] <=> Toluene [periplasm] | several | - | WP_039122941.1 or WP_039124408.1 | -
NOVBCNtex: Novobiocin transport via diffusion (extracellular to periplasm) | Novobiocin [extracellular space] <=> Novobiocin [periplasm] | several | - | none (spontaneous) | -
NOVBCNtpp: Novobiocin transport via TolC system | H+ [periplasm] + Novobiocin [periplasm] => H+ [cytosol] + Novobiocin [extracellular space] | several | - | (WP_039123015.1 and WP_039123016.1 and WP_039123444.1) or (WP_039123016.1 and WP_039123444.1 and WP_039124339.1) | -
RFAMPtex: Rifampin transport via diffusion (extracellular to periplasm) | Rifampin [extracellular space] <=> Rifampin [periplasm] | several | - | none (spontaneous) | -
RFAMPtpp: Rifampin transport via TolC system | H+ [periplasm] + Rifampin [periplasm] => H+ [cytosol] + Rifampin [extracellular space] | several | - | (WP_039123015.1 and WP_039123016.1 and WP_039123444.1) or (WP_039123016.1 and WP_039123444.1 and WP_039124339.1) | -

Genes: WP_039122941.1, WP_039124408.1, WP_039123015.1, WP_039123016.1, WP_039123444.1, WP_039124339.1